A KEGG organism pathway
Organism: Amycolatopsis methanolica (Prokaryotes > Bacteria > Actinomycetota > Amycolatopsis)
Genes are placed on KEGG's reference pathway by orthology. The organism may not use every step.

Reaction sequence 1
Step 1: L-Glutamate => 4-Aminobutanoate. L-Glutamate <=> 4-Aminobutanoate + CO2 (R00261, EC 4.1.1.15). Catalysed by glutamate decarboxylase: gadB (AMETH_6653).
Step 2: 4-Aminobutanoate <=> Succinate semialdehyde. 4-Aminobutanoate + 2-Oxoglutarate <=> Succinate semialdehyde + L-Glutamate (R01648, EC 2.6.1.19). Catalysed by 4-aminobutyrate aminotransferase: gabT2 (AMETH_1921), gabT (AMETH_5712); 4-aminobutyrate aminotransferase / (S)-3-amino-2-methylpropionate transaminase / 5-aminovalerate transaminase: gabT (AMETH_2833).
Step 3: Succinate semialdehyde => Succinate. Succinate semialdehyde + NAD+ + H2O <=> Succinate + NADH + H+ (R00713, EC 1.2.1.16). Catalysed by succinate-semialdehyde dehydrogenase / glutarate-semialdehyde dehydrogenase: gabD (AMETH_3879), gabD (AMETH_0330), gabD (AMETH_5711), gabD (AMETH_4584), gabD (AMETH_6027), gabD (AMETH_4885). Alternatively: Succinate semialdehyde + NADP+ + H2O <=> Succinate + NADPH + H+ (R00714, EC 1.2.1.16, 1.2.1.79). Catalysed by succinate-semialdehyde dehydrogenase / glutarate-semialdehyde dehydrogenase: gabD.

Reaction sequence 2 (genes listed for only part of it)
Step 1: Acetyl-CoA <=> Acetoacetyl-CoA. 2 Acetyl-CoA <=> CoA + Acetoacetyl-CoA (R00238, EC 2.3.1.16, 2.3.1.9). Catalysed by acetyl-CoA C-acetyltransferase: fadA (AMETH_4462), fadA (AMETH_3756), AMETH_3172, fadA (AMETH_2792), catF (AMETH_4504), AMETH_3225, atoB (AMETH_4819), atoB (AMETH_4823), atoB (AMETH_5717), atoB (AMETH_4553), atoB (AMETH_5892), atoB (AMETH_5548), atoB (AMETH_6959).
Step 2: Acetoacetyl-CoA + Acetyl-CoA => (S)-3-Hydroxy-3-methylglutaryl-CoA. Reaction R01978. No gene is listed for this step.
Step 3: (S)-3-Hydroxy-3-methylglutaryl-CoA => Acetoacetate + Acetyl-CoA. (S)-3-Hydroxy-3-methylglutaryl-CoA <=> Acetyl-CoA + Acetoacetate (R01360, EC 4.1.3.4). Catalysed by hydroxymethylglutaryl-CoA lyase: hmgL (AMETH_3697), hmgL (AMETH_3810), hmgL (AMETH_4432), hmgL (AMETH_2024), hmgL (AMETH_4614).
Step 4: Acetoacetate <=> (R)-3-Hydroxybutanoate. (R)-3-Hydroxybutanoate + NAD+ <=> Acetoacetate + NADH + H+ (R01361, EC 1.1.1.30). Catalysed by 3-hydroxybutyrate dehydrogenase: bdh (AMETH_1254).
Step 5: From the product of step 3: Acetoacetate => Acetone. Acetoacetate <=> Acetone + CO2 (R01366, EC 4.1.1.4). Catalysed by acetoacetate decarboxylase: adc (AMETH_6177).

Further reactions
Acetoacetate <=> Acetoacetyl-CoA. Succinyl-CoA + Acetoacetate <=> Succinate + Acetoacetyl-CoA (R00410, EC 2.8.3.5). Catalysed by 3-oxoacid CoA-transferase subunit A: AMETH_5296; 3-oxoacid CoA-transferase subunit B: AMETH_5295.
Acetoacetate => Acetoacetyl-CoA. ATP + Acetoacetate + CoA <=> AMP + Diphosphate + Acetoacetyl-CoA (R01357, EC 6.2.1.16). Catalysed by acetoacetyl-CoA synthetase: acsA (AMETH_0289).
Propan-2-ol <=> Acetone. Propan-2-ol + NAD+ <=> Acetone + NADH + H+ (R10703, EC 1.1.1.-). Catalysed by NAD+-dependent secondary alcohol dehydrogenase Adh1: adh (AMETH_2374), adh (AMETH_4320), adh (AMETH_4005).
Methyl acetate => Methanol. Methyl acetate + H2O <=> Acetate + Methanol (R10705, EC 3.1.1.114). Catalysed by methyl acetate hydrolase: AMETH_6500.
Succinate <=> Fumarate. Quinone + Succinate <=> Hydroquinone + Fumarate (R02164, EC 1.3.5.1). Catalysed by succinate dehydrogenase flavoprotein subunit: sdhA (AMETH_0810), sdhA (AMETH_5012), sdhA (AMETH_4770); succinate dehydrogenase iron-sulfur subunit: sdhB (AMETH_0809), sdhB (AMETH_5011), sdhB (AMETH_4771); succinate dehydrogenase cytochrome b subunit: sdhC (AMETH_0812), sdhC (AMETH_4769); succinate dehydrogenase membrane anchor subunit: sdhD (AMETH_0811).
(R)-Malate <=> Pyruvate. (R)-Malate + NAD+ <=> Pyruvate + CO2 + NADH + H+ (R00215, EC 1.1.1.83). Catalysed by tartrate dehydrogenase/decarboxylase / D-malate dehydrogenase: leuB1 (AMETH_5710).
Pyruvate => (S)-2-Acetolactate. (S)-2-Acetolactate + CO2 <=> 2 Pyruvate (R00226, EC 2.2.1.6). Catalysed by acetolactate synthase I/II/III large subunit: ilvB (AMETH_1506), ilvB (AMETH_5715), AMETH_6710; acetolactate synthase I/III small subunit: ilvH (AMETH_1507).
(R)-Acetoin <=> (R,R)-Butane-2,3-diol. (R,R)-Butane-2,3-diol + NAD+ <=> (R)-Acetoin + NADH + H+ (R02946, EC 1.1.1.4). Catalysed by (R,R)-butanediol dehydrogenase / meso-butanediol dehydrogenase / diacetyl reductase: adh (AMETH_1830), adh (AMETH_3638).
Diacetyl => (R)-Acetoin. (R)-Acetoin + NAD+ <=> Diacetyl + NADH + H+ (R02855, EC 1.1.1.303). Catalysed by (R,R)-butanediol dehydrogenase / meso-butanediol dehydrogenase / diacetyl reductase: adh.
Pyruvate => Acetyl-CoA. 2 Reduced ferredoxin + Acetyl-CoA + CO2 + 2 H+ <=> 2 Oxidized ferredoxin + Pyruvate + CoA (R01196, EC 1.2.7.11). Catalysed by 2-oxoglutarate/2-oxoacid ferredoxin oxidoreductase subunit alpha: korA (AMETH_0502); 2-oxoglutarate/2-oxoacid ferredoxin oxidoreductase subunit beta: korB (AMETH_0501).
Butanal => Butanoyl-CoA. Butanal + CoA + NAD+ <=> Butanoyl-CoA + NADH + H+ (R01172, EC 1.2.1.10). Catalysed by acetaldehyde dehydrogenase: mhpF (AMETH_2975).
Crotonoyl-CoA <=> (S)-3-Hydroxybutanoyl-CoA. (S)-3-Hydroxybutanoyl-CoA <=> Crotonoyl-CoA + H2O (R03026, EC 4.2.1.17). Catalysed by enoyl-CoA hydratase: paaG (AMETH_0503), paaG (AMETH_5522); 3-hydroxyacyl-CoA dehydrogenase / enoyl-CoA hydratase / 3-hydroxybutyryl-CoA epimerase: fadB (AMETH_5716), fadB (AMETH_4554).
(S)-3-Hydroxybutanoyl-CoA <=> Acetoacetyl-CoA. (S)-3-Hydroxybutanoyl-CoA + NAD+ <=> Acetoacetyl-CoA + NADH + H+ (R01975, EC 1.1.1.35). Catalysed by 3-hydroxyacyl-CoA dehydrogenase / enoyl-CoA hydratase / 3-hydroxybutyryl-CoA epimerase: fadB.
(S)-3-Hydroxybutanoyl-CoA <=> Acetoacetyl-CoA. (S)-3-Hydroxybutanoyl-CoA + NADP+ <=> Acetoacetyl-CoA + NADPH + H+ (R01976, EC 1.1.1.157). Catalysed by 3-hydroxybutyryl-CoA dehydrogenase: fadB (AMETH_1390), fadB (AMETH_3162), paaH (AMETH_4261), fadB2 (AMETH_6905).
(S)-3-Hydroxybutanoyl-CoA <=> (R)-3-Hydroxybutanoyl-CoA (R03276, EC 5.1.2.3). Catalysed by 3-hydroxyacyl-CoA dehydrogenase / enoyl-CoA hydratase / 3-hydroxybutyryl-CoA epimerase: fadB.
Crotonoyl-CoA => Butanoyl-CoA. Butanoyl-CoA + NADP+ <=> Crotonoyl-CoA + NADPH + H+ (R09738, EC 1.3.1.86). Catalysed by crotonyl-CoA reductase: qor (AMETH_5552).
(R)-3-Hydroxybutanoyl-CoA <=> Poly-beta-hydroxybutyrate. n (R)-3-Hydroxybutanoyl-CoA <=> Poly-beta-hydroxybutyrate + n CoA (R04254, EC 2.3.1.304). Catalysed by poly[(R)-3-hydroxyalkanoate] polymerase subunit PhaC: AMETH_5729.
Maleic acid <=> Fumarate (R01087, EC 5.2.1.1). Catalysed by maleate isomerase: AMETH_3950, AMETH_1088, AMETH_0217, AMETH_2130, AMETH_5705.
2-Hydroxyglutarate <=> 2-Hydroxyglutaryl-CoA. Acetyl-CoA + 2-Hydroxyglutarate <=> Acetate + 2-Hydroxyglutaryl-CoA (R04000, EC 2.8.3.12). Catalysed by glutaconate CoA-transferase, subunit A: catI (AMETH_4259), gctA (AMETH_5398); glutaconate CoA-transferase, subunit B: gctB (AMETH_4260), gctB (AMETH_5397).
meso-2,3-Butanediol <=> (S)-Acetoin. meso-2,3-Butanediol + NAD+ <=> (S)-Acetoin + NADH + H+ (R10504, EC 1.1.1.-). Catalysed by (R,R)-butanediol dehydrogenase / meso-butanediol dehydrogenase / diacetyl reductase: adh.
Propane => Propan-2-ol. Propane + NADH + H+ + Oxygen <=> Propan-2-ol + NAD+ + H2O (R10702, EC 1.14.13.227). Catalysed by propane 2-monooxygenase large subunit: AMETH_2368, AMETH_4326; propane 2-monooxygenase small subunit: AMETH_2370, AMETH_4324; propane monooxygenase reductase component: ascD (AMETH_2369), ascD (AMETH_4325); propane monooxygenase coupling protein: AMETH_2371, AMETH_4323.

The pathway described above: Butanoate metabolism - Amycolatopsis methanolica
KEGG pathway amq00650
Class: Metabolism > Carbohydrate metabolism

Modules complete in this genome
GABA (gamma-Aminobutyrate) shunt (M00027)
